Organism: Homo sapiens

Components:
- USP19 (Ubiquitin carboxyl-terminal hydrolase 19, UniProt O94966)
- NXNL2 (Nucleoredoxin-like protein 2, UniProt Q5VZ03)
- FERD3L (Fer3-like protein, UniProt Q96RJ6)

hu.MAP: huMAP3_08122.1
Evidence: machine learning method evidence used in automatic assertion (ECO:0008004)

Complex: Predicted complex FERD3L-NXNL2-USP19
Complex Portal accession: CPX-21840